Pathway: Lysine biosynthesis - Mycolicibacterium insubricum
KEGG pathway mij00300
Organism: Mycolicibacterium insubricum (Prokaryotes > Bacteria > Actinomycetota > Mycolicibacterium)
The steps and any description are KEGG's general ones. This genome's genes are matched to them by orthology.
Class: Metabolism > Amino acid metabolism

Lysine biosynthesis, succinyl-DAP pathway, aspartate => lysine (module M00016, complete in this genome)
1) L-Aspartate => 4-Phospho-L-aspartate. ATP + L-Aspartate <=> ADP + 4-Phospho-L-aspartate (R00480, EC 2.7.2.4). Catalysed by aspartate kinase: ask (MINS_02990).
2) 4-Phospho-L-aspartate => L-Aspartate 4-semialdehyde. L-Aspartate 4-semialdehyde + Orthophosphate + NADP+ <=> 4-Phospho-L-aspartate + NADPH + H+ (R02291, EC 1.2.1.11). Catalysed by aspartate-semialdehyde dehydrogenase: asd (MINS_02980).
3) L-Aspartate 4-semialdehyde => (2S,4S)-4-Hydroxy-2,3,4,5-tetrahydrodipicolinate. L-Aspartate 4-semialdehyde + Pyruvate <=> (2S,4S)-4-Hydroxy-2,3,4,5-tetrahydrodipicolinate + H2O (R10147, EC 4.3.3.7). Catalysed by 4-hydroxy-tetrahydrodipicolinate synthase: MINS_11400, dapA (MINS_21940), MINS_42190.
4) (2S,4S)-4-Hydroxy-2,3,4,5-tetrahydrodipicolinate => 2,3,4,5-Tetrahydrodipicolinate. 2,3,4,5-Tetrahydrodipicolinate + NAD+ + H2O <=> (2S,4S)-4-Hydroxy-2,3,4,5-tetrahydrodipicolinate + NADH + H+ (R04198, EC 1.17.1.8). Catalysed by 4-hydroxy-tetrahydrodipicolinate reductase: dapB_2 (MINS_18910), dapB_4 (MINS_21810). Alternatively: 2,3,4,5-Tetrahydrodipicolinate + NADP+ + H2O <=> (2S,4S)-4-Hydroxy-2,3,4,5-tetrahydrodipicolinate + NADPH + H+ (R04199, EC 1.17.1.8). Catalysed by 4-hydroxy-tetrahydrodipicolinate reductase: dapB_2, dapB_4.
5) 2,3,4,5-Tetrahydrodipicolinate => N-Succinyl-2-L-amino-6-oxoheptanedioate. Succinyl-CoA + 2,3,4,5-Tetrahydrodipicolinate + H2O <=> CoA + N-Succinyl-2-L-amino-6-oxoheptanedioate (R04365, EC 2.3.1.117). Catalysed by 2,3,4,5-tetrahydropyridine-2,6-dicarboxylate N-succinyltransferase: dapD (MINS_37570).
6) N-Succinyl-2-L-amino-6-oxoheptanedioate <=> N-Succinyl-LL-2,6-diaminoheptanedioate. N-Succinyl-LL-2,6-diaminoheptanedioate + 2-Oxoglutarate <=> N-Succinyl-2-L-amino-6-oxoheptanedioate + L-Glutamate (R04475, EC 2.6.1.17). Catalysed by acetylornithine/N-succinyldiaminopimelate aminotransferase: argD (MINS_29360); N-succinyldiaminopimelate aminotransferase: MINS_40890.
7) N-Succinyl-LL-2,6-diaminoheptanedioate => LL-2,6-Diaminoheptanedioate. N-Succinyl-LL-2,6-diaminoheptanedioate + H2O <=> Succinate + LL-2,6-Diaminoheptanedioate (R02734, EC 3.5.1.18). Catalysed by succinyl-diaminopimelate desuccinylase: dapE (MINS_37560).
8) LL-2,6-Diaminoheptanedioate <=> meso-2,6-Diaminoheptanedioate (R02735, EC 5.1.1.7). Catalysed by diaminopimelate epimerase: dapF (MINS_22260).
9) meso-2,6-Diaminoheptanedioate => L-Lysine. meso-2,6-Diaminoheptanedioate <=> L-Lysine + CO2 (R00451, EC 4.1.1.20). Catalysed by diaminopimelate decarboxylase: lysA (MINS_36680).

Further reactions
  meso-2,6-Diaminoheptanedioate => UDP-N-acetylmuramoyl-L-alanyl-gamma-D-glutamyl-meso-2,6-diaminopimelate. ATP + UDP-N-acetylmuramoyl-L-alanyl-D-glutamate + meso-2,6-Diaminoheptanedioate <=> ADP + Orthophosphate + UDP-N-acetylmuramoyl-L-alanyl-gamma-D-glutamyl-meso-2,6-diaminopimelate (R02788, EC 6.3.2.13). Catalysed by UDP-N-acetylmuramoyl-L-alanyl-D-glutamate--2,6-diaminopimelate ligase: murE (MINS_31120).
  UDP-N-acetylmuramoyl-L-alanyl-gamma-D-glutamyl-meso-2,6-diaminopimelate => UDP-N-acetylmuramoyl-L-alanyl-D-glutamyl-6-carboxy-L-lysyl-D-alanyl-D-alanine. ATP + UDP-N-acetylmuramoyl-L-alanyl-gamma-D-glutamyl-meso-2,6-diaminopimelate + D-Alanyl-D-alanine <=> ADP + Orthophosphate + UDP-N-acetylmuramoyl-L-alanyl-D-glutamyl-6-carboxy-L-lysyl-D-alanyl-D-alanine (R04617, EC 6.3.2.10). Catalysed by UDP-N-acetylmuramoyl-tripeptide--D-alanyl-D-alanine ligase: murF (MINS_31110).
  L-Homoserine <=> L-Aspartate 4-semialdehyde. L-Homoserine + NAD+ <=> L-Aspartate 4-semialdehyde + NADH + H+ (R01773, EC 1.1.1.3). Catalysed by homoserine dehydrogenase: MINS_36670.
  L-Homoserine <=> L-Aspartate 4-semialdehyde. L-Homoserine + NADP+ <=> L-Aspartate 4-semialdehyde + NADPH + H+ (R01775, EC 1.1.1.3). Catalysed by homoserine dehydrogenase: MINS_36670.

Modules complete in this genome
  Lysine biosynthesis, succinyl-DAP pathway, aspartate => lysine (M00016)
